Pathway: Nitrotoluene degradation - Klebsiella variicola DSM 15968
KEGG pathway kvq00633
Organism: Klebsiella variicola DSM 15968 (Prokaryotes > Bacteria > Enterobacteria > Klebsiella)
Genes are placed on KEGG's reference pathway by orthology. The organism may not use every step.
Class: Metabolism > Xenobiotics biodegradation and metabolism

Reactions:
Trinitrotoluene => 4-Hydroxylamino-2,6-dinitrotoluene. Trinitrotoluene + 2 NADPH + 2 H+ <=> 4-Hydroxylamino-2,6-dinitrotoluene + 2 NADP+ + H2O (R08014, EC 1.-.-.-). Catalysed by nitroreductase: SP68_22970; nitroreductase / dihydropteridine reductase: SP68_21280; N-ethylmaleimide reductase: SP68_03475, SP68_24890.
Trinitrotoluene => 4-Hydroxylamino-2,6-dinitrotoluene. Trinitrotoluene + 2 NADH + 2 H+ <=> 4-Hydroxylamino-2,6-dinitrotoluene + 2 NAD+ + H2O (R08017, EC 1.-.-.-). Catalysed by nitroreductase: SP68_22970; nitroreductase / dihydropteridine reductase: SP68_21280; N-ethylmaleimide reductase: SP68_03475, SP68_24890.
Trinitrotoluene => 2-Hydroxylamino-4,6-dinitrotoluene. Trinitrotoluene + 2 NADH + 2 H+ <=> 2-Hydroxylamino-4,6-dinitrotoluene + 2 NAD+ + H2O (R08042, EC 1.-.-.-). Catalysed by nitroreductase: SP68_22970; nitroreductase / dihydropteridine reductase: SP68_21280; N-ethylmaleimide reductase: SP68_03475, SP68_24890.
